Pathway: Mitophagy - animal - Cuculus canorus (common cuckoo)
KEGG pathway cuca04137
Organism: Cuculus canorus (common cuckoo) (Eukaryotes > Animals > Birds > other Neoaves)
Projected from a reference pathway through KEGG orthologs, so not all of it need apply to this organism.
Only part of this genome's gene assignments is listed here.
Class: Cellular Processes > Transport and catabolism

Interactions and regulation (reference wiring, genes placed by orthology):
  Key: -> activation, -| inhibition, => induced expression, =| repressed expression, --- binding, -+- dissociation, ..> indirect effect, -/- lost interaction, ... state change.
  AMFR -> the complex of UBA52 group (UBA52, RPS27A, UBC, UBB) + MFN1 group (MFN1, MFN2, RHOT1, RHOT2, FKBP8, TOMM70) (ubiquitination)
  SMURF2/SMURF1 -> the complex of UBA52 group + MFN1 group (ubiquitination)
  TRAF2 -> the complex of UBA52 group + MFN1 group (ubiquitination)
  MARCHF5 -> the complex of UBA52 group + MFN1 group (ubiquitination)
  AMBRA1 -> PINK1; HUWE1
  PINK1 -> BCL2L1 (phosphorylation)
  BCL2L1 -| PGAM5
  PGAM5 -| FUNDC1 (dephosphorylation)
  FUNDC1 --- GABARAPL2 group (GABARAPL2, GABARAP, MAP1LC3C, MAP1LC3B, MAP1LC3A, 104060625 [GABARAP], 104063348 [MAP1LC])
  HUWE1 -> the complex of UBA52 group + MFN1 group (ubiquitination)
  the complex of PINK1 + TOMM40L + TOMM70 + TOMM20 -> SIAH1; ARIH1; BECN1
  the complex of PINK1 + TOMM40L + TOMM70 + TOMM20 -> PRKN (phosphorylation)
  ARIH1 -> the complex of UBA52 group + MFN1 group (ubiquitination)
  SIAH1 -> the complex of UBA52 group + MFN1 group (ubiquitination)
  PRKN -> the complex of UBA52 group + MFN1 group (ubiquitination)
  PRKN -| MFN2
  MFN2 --- OPA1
  MUL1/104057825 [MUL1] -> the complex of UBA52 group + MFN1 group (ubiquitination)
  TBK1 -> SQSTM1; OPTN (phosphorylation)
  SQSTM1 --- GABARAPL2 group
  OPTN --- GABARAPL2 group
  USP8 -> PRKN
  USP15 -| MFN1 group
  MFN1 group --- TAX1BP1; SQSTM1; OPTN; NBR1
  TAX1BP1 --- GABARAPL2 group
  NBR1 --- GABARAPL2 group
  USP30 -| MFN1 group
  CSNK2A2/CSNK2A1/CSNK2B -| FUNDC1 (phosphorylation)
  SRC -| FUNDC1 (phosphorylation)
  ULK1 -> FUNDC1; BNIP3; BNIP3L (phosphorylation)
  BNIP3L --- GABARAPL2 group
  BNIP3 --- GABARAPL2 group
  EIF2AK3 phosphorylates EIF2S1
  EIF2S1 -> ATF4
  ATF4 => PRKN
  HRAS group (HRAS, KRAS, NRAS, MRAS, RRAS2) -> HIF1A (indirect effect)
  HIF1A => BNIP3; BNIP3L
  MAPK10/MAPK9/MAPK8 -> JUN (phosphorylation)
  E2F1 => BNIP3
  BCL2L13 --- GABARAPL2 group
  FKBP8 --- GABARAPL2 group
  MUL1/104057825 [MUL1] --- GABARAPL2 group
  SAMM50 --- GABARAPL2 group
  PHB2 --- GABARAPL2 group
  NLRX1 --- GABARAPL2 group
  MTX2/MTX3 --- GABARAPL2 group
  SP1 => BNIP3L
  RABGEF1 -> RAB5A/RAB5B/RAB5C
  the complex of MON1A/MON1B + CCZ1 -> RAB7A/RAB7B
  PRKN -> MITF (indirect effect)
  TBC1D15 -> RAB7A/RAB7B

Genes:
  HRAS (104068924): GTPase HRas [K02833]
  UBA52 (104065777): ubiquitin-large subunit ribosomal protein L40e [K02927]
  RPS27A (104057255): ubiquitin-small subunit ribosomal protein S27Ae [K02977]
  CSNK2A2 (104059396): casein kinase II subunit alpha' [K03097; EC 2.7.11.1]
  CSNK2A1 (104060806): casein kinase II subunit alpha [K03097; EC 2.7.11.1]
  CSNK2B (128849600): casein kinase II subunit beta [K03115]
  TRAF2 (104059100): TNF receptor-associated factor 2 isoform X1 [K03173; EC 2.3.2.27]
  EIF2S1 (104062639): translation initiation factor 2 subunit 1 [K03237]
  ATF4 (104055514): cyclic AMP-dependent transcription factor ATF-4 [K04374]
  MAPK10 (104058532): mitogen-activated protein kinase 10 isoform X2 [K04440; EC 2.7.11.24]
  MAPK9 (104059310): mitogen-activated protein kinase 9 isoform X1 [K04440; EC 2.7.11.24]
  MAPK8 (104067885): mitogen-activated protein kinase 8 isoform X1 [K04440; EC 2.7.11.24]
  JUN (104066542): transcription factor Jun [K04448]
  SIAH1 (104068339): E3 ubiquitin-protein ligase SIAH1 [K04506; EC 2.3.2.27]
  PRKN (104056488): E3 ubiquitin-protein ligase parkin isoform X1 [K04556; EC 2.3.2.31]
  BCL2L1 (104060804): Bcl-2-like 1 (apoptosis regulator Bcl-X) [K04570]
  SMURF2 (104061909): E3 ubiquitin-protein ligase SMURF2 isoform X1 [K04678; EC 2.3.2.26]
  SMURF1 (104062539): E3 ubiquitin-protein ligase SMURF1 isoform X1 [K04678; EC 2.3.2.26]
  SP1 (104055651): transcription factor Sp1 isoform X1 [K04684]
  TBK1 (104055187): serine/threonine-protein kinase TBK1 [K05410; EC 2.7.11.10]
  PINK1 (104060616): serine/threonine-protein kinase PINK1, mitochondrial [K05688; EC 2.7.11.1]
  SRC (104057050): proto-oncogene tyrosine-protein kinase Src isoform X1 [K05704; EC 2.7.10.2]
  MFN2 (104060560): mitofusin 2 [K06030; EC 3.6.5.-]
  SAMM50 (104067337): outer membrane protein insertion porin family [K07277]
  KRAS (104067113): GTPase KRas isoform X1 [K07827]
  NRAS (104067100): GTPase NRas [K07828]
  RRAS2 (104068950): ras-related protein R-Ras2 [K07830]
  MRAS (104067700): ras-related protein M-Ras [K07831]
  RHOT1 (104061913): mitochondrial Rho GTPase 1 isoform X1 [K07870; EC 3.6.5.-]
  RHOT2 (104068142): mitochondrial Rho GTPase 2 isoform X1 [K07871; EC 3.6.5.-]
  RAB5A (104067570): ras-related protein Rab-5A isoform X1 [K07887]
  RAB5B (104065505): ras-related protein Rab-5B isoform X1 [K07888]
  RAB5C (104054406): ras-related protein Rab-5C isoform X1 [K07889]
  RAB7A (104068183): ras-related protein Rab-7a [K07897; EC 3.6.5.2]
  RAB7B (104061867): ras-related protein Rab-7b [K07898]
  HIF1A (104062361): hypoxia-inducible factor 1-alpha isoform X2 [K08268]
  BECN1 (104054389): beclin-1 [K08334]
  104060625: GABA(A) receptor-associated protein [K08341]
  GABARAPL2 (104068336): GABA(A) receptor-associated protein [K08341]
  GABARAP (128849990): GABA(A) receptor-associated protein [K08341]
  UBC (104054683): ubiquitin B/C [K08770]
  UBB (104057148): ubiquitin B/C [K08770]
  EIF2AK3 (104054939): eukaryotic translation initiation factor 2-alpha kinase 3 [K08860; EC 2.7.11.1]
  FOXO3 (104062779): forkhead box protein O3 [K09408]
  MITF (104061214): microphthalmia-associated transcription factor isoform X1 [K09455]
  FKBP8 (104065779): peptidyl-prolyl cis-trans isomerase FKBP8 [K09574; EC 5.2.1.8]
  MAP1LC3C (104057967): microtubule-associated proteins 1A/1B light chain 3C [K10435]
  MAP1LC3B (104061314): microtubule-associated proteins 1A/1B light chain 3B [K10435]
  MAP1LC3A (104063248): microtubule-associated proteins 1A/1B light chain 3A [K10435]
  104063348: microtubule-associated proteins 1A/1B light chain 3C-like [K10435]
  HUWE1 (104054261): E3 ubiquitin-protein ligase HUWE1 [K10592; EC 2.3.2.26]
  AMFR (104055939): E3 ubiquitin-protein ligase AMFR [K10636; EC 2.3.2.36]
  MARCHF5 (104067941): E3 ubiquitin-protein ligase MARCHF5 [K10660; EC 2.3.2.27]
  TOMM40L (104066234): mitochondrial import receptor subunit TOM40 [K11518]
  USP8 (104055717): ubiquitin carboxyl-terminal hydrolase 8 isoform X1 [K11839; EC 3.4.19.12]
  USP30 (104058905): ubiquitin carboxyl-terminal hydrolase 30 isoform X1 [K11851; EC 3.4.19.12]
  ARIH1 (104066288): E3 ubiquitin-protein ligase ARIH1 [K11968; EC 2.3.2.31]
  NLRX1 (104067183): NLR family member X1 [K12653]
  VCP (104056578): transitional endoplasmic reticulum ATPase [K13525]
  128850302: transitional endoplasmic reticulum ATPase [K13525]
  SQSTM1 (104059415): sequestosome 1 [K14381]
  BNIP3 (104059366): BCL2/adenovirus E1B 19 kDa protein-interacting protein 3 [K15464]
  BNIP3L (104065658): BCL2/adenovirus E1B 19 kDa protein-interacting protein 3-like [K15465]
  BCL2L13 (104055895): Bcl-2-like protein 13 [K15485]
  PGAM5 (104054697): serine/threonine-protein phosphatase PGAM5, mitochondrial isoform X1 [K15637; EC 3.1.3.16]
  104057825: mitochondrial ubiquitin ligase activator of nfkb 1-A [K15688; EC 2.3.2.27]
  MUL1 (104060620): mitochondrial ubiquitin ligase activator of NFKB 1 [K15688; EC 2.3.2.27]
  OPA1 (104063432): dynamin-like 120 kDa protein, mitochondrial isoform X1 [K17079; EC 3.6.5.5]
  PHB2 (104064394): prohibitin 2 [K17081]
  E2F1 (104063255): transcription factor E2F1 [K17454]
  TOMM70 (104055830): mitochondrial import receptor subunit TOM70 [K17768]
  TOMM20 (104060367): mitochondrial import receptor subunit TOM20 [K17770]
  MTX2 (104054640): metaxin [K17776]
  MTX3 (104064018): metaxin [K17776]
  ATG9A (104056540): autophagy-related protein 9 [K17907]
  AMBRA1 (104067291): activating molecule in BECN1-regulated autophagy protein 1 [K17985]
  FUNDC1 (104059282): FUN14 domain-containing protein 1 [K17986]
  NBR1 (104054386): next to BRCA1 gene 1 protein [K17987]
  OPTN (104066252): optineurin [K19946]
  RABGEF1 (104060099): Rab5 GDP/GTP exchange factor [K20131]
  TBC1D15 (104064038): TBC1 domain family member 15 [K20168]
  MON1A (104059043): vacuolar fusion protein MON1 [K20195]
  MON1B (128849675): vacuolar fusion protein MON1 [K20195]
  USP15 (104061475): ubiquitin carboxyl-terminal hydrolase 15 isoform X1 [K21343; EC 3.4.19.12]
  TAX1BP1 (104059162): Tax1-binding protein 1 [K21347]
  MFN1 (104057850): mitofusin 1 [K21356; EC 3.6.5.-]
  ULK1 (104054670): serine/threonine-protein kinase ULK1 isoform X1 [K21357; EC 2.7.11.1]
  CCZ1 (104063761): vacuolar fusion protein CCZ1, animal type [K27045]
